# Lysine biosynthesis - Methanosarcina mazei C16
KEGG pathway mmac00300
Organism: Methanosarcina mazei C16 (Prokaryotes > Archaea > Methanobacteriota > Methanosarcina)
The steps and any description are KEGG's general ones. This genome's genes are matched to them by orthology.
Class: Metabolism > Amino acid metabolism

Lysine biosynthesis, DAP aminotransferase pathway, aspartate => lysine (module M00527, partly present):
1. L-Aspartate => 4-Phospho-L-aspartate. ATP + L-Aspartate <=> ADP + 4-Phospho-L-aspartate (R00480, EC 2.7.2.4). Catalysed by aspartate kinase: MSMAC_3267.
2. 4-Phospho-L-aspartate => L-Aspartate 4-semialdehyde. L-Aspartate 4-semialdehyde + Orthophosphate + NADP+ <=> 4-Phospho-L-aspartate + NADPH + H+ (R02291, EC 1.2.1.11). Catalysed by aspartate-semialdehyde dehydrogenase: MSMAC_3071.
3. L-Aspartate 4-semialdehyde => (2S,4S)-4-Hydroxy-2,3,4,5-tetrahydrodipicolinate. L-Aspartate 4-semialdehyde + Pyruvate <=> (2S,4S)-4-Hydroxy-2,3,4,5-tetrahydrodipicolinate + H2O (R10147, EC 4.3.3.7). Catalysed by 4-hydroxy-tetrahydrodipicolinate synthase: MSMAC_0118.
4. (2S,4S)-4-Hydroxy-2,3,4,5-tetrahydrodipicolinate => 2,3,4,5-Tetrahydrodipicolinate. 2,3,4,5-Tetrahydrodipicolinate + NAD+ + H2O <=> (2S,4S)-4-Hydroxy-2,3,4,5-tetrahydrodipicolinate + NADH + H+ (R04198, EC 1.17.1.8). Catalysed by 4-hydroxy-tetrahydrodipicolinate reductase: MSMAC_0117. Alternatively: 2,3,4,5-Tetrahydrodipicolinate + NADP+ + H2O <=> (2S,4S)-4-Hydroxy-2,3,4,5-tetrahydrodipicolinate + NADPH + H+ (R04199, EC 1.17.1.8). Catalysed by 4-hydroxy-tetrahydrodipicolinate reductase: MSMAC_0117.
5. 2,3,4,5-Tetrahydrodipicolinate <=> LL-2,6-Diaminoheptanedioate. LL-2,6-Diaminoheptanedioate + 2-Oxoglutarate <=> 2,3,4,5-Tetrahydrodipicolinate + L-Glutamate + H2O (R07613, EC 2.6.1.83). Catalysed by LL-diaminopimelate aminotransferase: MSMAC_1056.
6. LL-2,6-Diaminoheptanedioate <=> meso-2,6-Diaminoheptanedioate. Reaction R02735. No gene is listed for this step.
7. meso-2,6-Diaminoheptanedioate => L-Lysine. meso-2,6-Diaminoheptanedioate <=> L-Lysine + CO2 (R00451, EC 4.1.1.20). Catalysed by diaminopimelate decarboxylase: MSMAC_1635.

Further reactions:
2-Oxoglutarate + Acetyl-CoA => (R)-2-Hydroxybutane-1,2,4-tricarboxylate. Acetyl-CoA + H2O + 2-Oxoglutarate <=> (R)-2-Hydroxybutane-1,2,4-tricarboxylate + CoA (R00271, EC 2.3.3.14). Catalysed by methanogen homocitrate synthase: MSMAC_1183.
(R)-2-Hydroxybutane-1,2,4-tricarboxylate <=> (Z)-But-1-ene-1,2,4-tricarboxylate. (R)-2-Hydroxybutane-1,2,4-tricarboxylate <=> (Z)-But-1-ene-1,2,4-tricarboxylate + H2O (R03444, EC 4.2.1.114). Catalysed by methanogen homoaconitase large subunit: MSMAC_0883; methanogen homoaconitase small subunit: MSMAC_0666.
(Z)-But-1-ene-1,2,4-tricarboxylate <=> Homoisocitrate. Homoisocitrate <=> (Z)-But-1-ene-1,2,4-tricarboxylate + H2O (R04371, EC 4.2.1.114). Catalysed by methanogen homoaconitase large subunit: MSMAC_0883; methanogen homoaconitase small subunit: MSMAC_0666.
Homoisocitrate <=> 2-Oxoadipate. Homoisocitrate + NAD+ <=> 2-Oxoadipate + CO2 + NADH + H+ (R01934, EC 1.1.1.87). Catalysed by methanogen homoisocitrate dehydrogenase: MSMAC_0669.
N-Succinyl-2-L-amino-6-oxoheptanedioate <=> N-Succinyl-LL-2,6-diaminoheptanedioate. N-Succinyl-LL-2,6-diaminoheptanedioate + 2-Oxoglutarate <=> N-Succinyl-2-L-amino-6-oxoheptanedioate + L-Glutamate (R04475, EC 2.6.1.17). Catalysed by acetylornithine/N-succinyldiaminopimelate aminotransferase: MSMAC_3278.
L-Lysine <=> (2R,3R)-3-Methylornithine (R10010, EC 5.4.99.58). Catalysed by methylornithine synthase: MSMAC_3242.
(2R,3R)-3-Methylornithine + L-Lysine => (2R,3R)-3-Methylornithinyl-N6-lysine. L-Lysine + (2R,3R)-3-Methylornithine + ATP <=> (2R,3R)-3-Methylornithinyl-N6-lysine + Products of ATP breakdown (R10011, EC 6.3.2.59). Catalysed by 3-methylornithine--L-lysine ligase: MSMAC_3243.
(2R,3R)-3-Methylornithinyl-N6-lysine => (2R,3R)-3-Methylglutamyl-5-semialdehyde-N6-lysine. (2R,3R)-3-Methylornithinyl-N6-lysine + NAD+ + H2O <=> (2R,3R)-3-Methylglutamyl-5-semialdehyde-N6-lysine + Ammonia + NADH + H+ (R10012, EC 1.4.1.-). Catalysed by 3-methylornithyl-N6-L-lysine dehydrogenase: MSMAC_3244.
L-Homoserine <=> L-Aspartate 4-semialdehyde. L-Homoserine + NAD+ <=> L-Aspartate 4-semialdehyde + NADH + H+ (R01773, EC 1.1.1.3). Catalysed by homoserine dehydrogenase: MSMAC_1122.
L-Homoserine <=> L-Aspartate 4-semialdehyde. L-Homoserine + NADP+ <=> L-Aspartate 4-semialdehyde + NADPH + H+ (R01775, EC 1.1.1.3). Catalysed by homoserine dehydrogenase: MSMAC_1122.

Modules complete in this genome:
2-Oxocarboxylic acid chain extension, 2-oxoglutarate => 2-oxoadipate => 2-oxopimelate => 2-oxosuberate (M00608)
